Transport reactions in the metabolic network bigg_iAM_Pf480 of Plasmodium falciparum (isolate 3D7) (part 2 of 2)

- Dagpf181180tg (dag_pf_18_1_18_0tg): Diacylglycerol(plasmodium,C18:1,C18:0) [Golgi apparatus] <=> Diacylglycerol(plasmodium,C18:1,C18:0) [cytoplasm]
- Dagpf181181r (dag_pf_18_1_18_1_tr): Diacylglycerol(plasmodium,C18:1,C18:1) [endoplasmic reticulum] <=> Diacylglycerol(plasmodium,C18:1,C18:1) [cytoplasm]
- Dagpf181181tg (dag_pf_18_1_18_1tg): Diacylglycerol(plasmodium,C18:1,C18:1) [Golgi apparatus] <=> Diacylglycerol(plasmodium,C18:1,C18:1) [cytoplasm]
- Dagpf181182r (dag_pf_18_1_18_2_tr): Diacylglycerol(plasmodium,C18:1,C18:2) [endoplasmic reticulum] <=> Diacylglycerol(plasmodium,C18:1,C18:2) [cytoplasm]
- Dagpf181182tg (dag_pf_18_1_18_2tg): Diacylglycerol(plasmodium,C18:1,C18:2) [Golgi apparatus] <=> Diacylglycerol(plasmodium,C18:1,C18:2) [cytoplasm]
- Dagpf181204tg (dag_pf_18_1_20_4tg): Diacylglycerol(plasmodium,C18:1,C20:4) [Golgi apparatus] <=> Diacylglycerol(plasmodium,C18:1,C20:4) [cytoplasm]
- Dagpf182160tg (dag_pf_18_2_16_0tg): Diacylglycerol(plasmodium,C18:2,C16:0) [Golgi apparatus] <=> Diacylglycerol(plasmodium,C18:2,C16:0) [cytoplasm]
- Dagpf182180tg (dag_pf_18_2_18_0tg): Diacylglycerol(plasmodium,C18:2,C18:0) [Golgi apparatus] <=> Diacylglycerol(plasmodium,C18:2,C18:0) [cytoplasm]
- Dagpf182181tg (dag_pf_18_2_18_1tg): Diacylglycerol(plasmodium,C18:2,C18:1) [Golgi apparatus] <=> Diacylglycerol(plasmodium,C18:2,C18:1) [cytoplasm]
- Dagpf182182r (dag_pf_18_2_18_2_tr): Diacylglycerol(plasmodium,C18:2,C18:2) [endoplasmic reticulum] <=> Diacylglycerol(plasmodium,C18:2,C18:2) [cytoplasm]
- Dagpf182182tg (dag_pf_18_2_18_2tg): Diacylglycerol(plasmodium,C18:2,C18:2) [Golgi apparatus] <=> Diacylglycerol(plasmodium,C18:2,C18:2) [cytoplasm]
- Dagpf182204tg (dag_pf_18_2_20_4tg): Diacylglycerol(plasmodium,C18:2,C20:4) [Golgi apparatus] <=> Diacylglycerol(plasmodium,C18:2,C20:4) [cytoplasm]
- Dagpf204160tg (dag_pf_20_4_16_0tg): Diacylglycerol(plasmodium,C20:4,C16:0) [Golgi apparatus] <=> Diacylglycerol(plasmodium,C20:4,C16:0) [cytoplasm]
- Dagpf204180tg (dag_pf_20_4_18_0tg): Diacylglycerol(plasmodium,C20:4,C18:0) [Golgi apparatus] <=> Diacylglycerol(plasmodium,C20:4,C18:0) [cytoplasm]
- Dagpf204181tg (dag_pf_20_4_18_1tg): Diacylglycerol(plasmodium,C20:4,C18:1) [Golgi apparatus] <=> Diacylglycerol(plasmodium,C20:4,C18:1) [cytoplasm]
- Dagpf204182tg (dag_pf_20_4_18_2tg): Diacylglycerol(plasmodium,C20:4,C18:2) [Golgi apparatus] <=> Diacylglycerol(plasmodium,C20:4,C18:2) [cytoplasm]
- Dagpf204204tg (dag_pf_20_4_20_4tg): Diacylglycerol(plasmodium,C20:4,C20:4) [Golgi apparatus] <=> Diacylglycerol(plasmodium,C20:4,C20:4) [cytoplasm]
- 1-deoxy-D-xylulose5-phosphate apicoplast transport (dxyl5ptc): 1-deoxy-D-xylulose 5-phosphate [cytoplasm] <=> 1-deoxy-D-xylulose 5-phosphate [chloroplast]
- Pcholpf160160tg (pchol_pf_16_0_16_0tg): Phosphatidyl choline(plasmodium,C16:0,C16:0) [Golgi apparatus] <=> Phosphatidyl choline(plasmodium,C16:0,C16:0) [cytoplasm]
- Pcholpf160160tg (pchol_pf_16_0_18_0tg): Phosphatidyl choline(plasmodium,C16:0,C18:0) [Golgi apparatus] <=> Phosphatidyl choline(plasmodium,C16:0,C18:0) [cytoplasm]
- Pcholpf160181tg (pchol_pf_16_0_18_1tg): Phosphatidyl choline(plasmodium,C16:0,C18:1) [Golgi apparatus] <=> Phosphatidyl choline(plasmodium,C16:0,C18:1) [cytoplasm]
- Pcholpf160182tg (pchol_pf_16_0_18_2tg): Phosphatidyl choline(plasmodium,C16:0,C18:2) [Golgi apparatus] <=> Phosphatidyl choline(plasmodium,C16:0,C18:2) [cytoplasm]
- Pcholpf160204tg (pchol_pf_16_0_20_4tg): Phosphatidyl choline(plasmodium,C16:0,C20:4) [Golgi apparatus] <=> Phosphatidyl choline(plasmodium,C16:0,C20:4) [cytoplasm]
- Pcholpf181181tg (pchol_pf_18_1_18_1tg): Phosphatidyl choline(plasmodium,C18:1,C18:1) [Golgi apparatus] <=> Phosphatidyl choline(plasmodium,C18:1,C18:1) [cytoplasm]
- Pcholpf181182tg (pchol_pf_18_1_18_2tg): Phosphatidyl choline(plasmodium,C18:1,C18:2) [Golgi apparatus] <=> Phosphatidyl choline(plasmodium,C18:1,C18:2) [cytoplasm]
- Pcholpf182182tg (pchol_pf_18_2_18_2tg): Phosphatidyl choline(plasmodium,C18:2,C18:2) [Golgi apparatus] <=> Phosphatidyl choline(plasmodium,C18:2,C18:2) [cytoplasm]
- FADH2 transport, mitochondria (FADH2tm): FADH2 [cytoplasm] <=> FADH2 [mitochondrion]
- Coproporphyrinogen III transport from the cytosol to the chloroplast (CPPPG3t_h): coproporphyrinogen III [cytoplasm] <=> coproporphyrinogen III [chloroplast]
- 5-Formyltetrahydrofolate uptake carrier, plasma membrane (5FTHFt): H(+) (translocated) [extracellular region] + (6S)-5-formyl-5,6,7,8-tetrahydrofolate [extracellular region] <=> H(+) (translocated) [cytoplasm] + (6S)-5-formyl-5,6,7,8-tetrahydrofolate [cytoplasm]. Genes: FT2
- Guanosine facilated transport in cytosol (GSNt): guanosine [extracellular region] <=> guanosine [cytoplasm]. Genes: NT1
- Inosine transport (diffusion) (INSt): inosine [extracellular region] <=> inosine [cytoplasm]. Genes: NT1
- Uridine facilated transport in cytosol (URIt): uridine [extracellular region] <=> uridine [cytoplasm]. Genes: NT1
- Acetyl-CoATransporter(mito/cytosol) (ACCOAtm_1): acetyl-CoA [cytoplasm] <=> acetyl-CoA [mitochondrion]. Genes: AT1
- Adenosine facilated transport in cytosol (ADNt): adenosine [extracellular region] <=> adenosine [cytoplasm]. Genes: NT1
- S-Adenosylhomocysteine transport, Golgi (AHCYStg): S-adenosyl-L-homocysteine [Golgi apparatus] <=> S-adenosyl-L-homocysteine [cytoplasm]
- S adenosyl L homocysteine reversible transport mitochondrial (AHCYStm): S-adenosyl-L-homocysteine [cytoplasm] <=> S-adenosyl-L-homocysteine [mitochondrion]
- AHCYS transport (AHCYSt_c): S-adenosyl-L-homocysteine [cytoplasm] <=> S-adenosyl-L-homocysteine [chloroplast]
- S adenosyl L methionine transport in via proton symport (AMETt2): H(+) (translocated) [extracellular region] + S-adenosyl-L-methionine [extracellular region] => H(+) (translocated) [cytoplasm] + S-adenosyl-L-methionine [cytoplasm]. Genes: AAT1 or PF3D7_0209600 or GEP1 or ICM1 or PF3D7_1208400 or PF3D7_1132500
- CMP transport via diffusion, chloroplast (CMPth): CMP [cytoplasm] <=> CMP [chloroplast]
- CTP transport via diffusion, chloroplast (CTPth): CTP [cytoplasm] <=> CTP [chloroplast]
- Superoxide anion transport via diffusion(lysosome) (O2Stl): superoxide [lysosome] <=> superoxide [cytoplasm]
- Guanine transport (GUAt): guanine [extracellular region] <=> guanine [cytoplasm]. Genes: NT1
- Hypoxanthine transport (HYXNt): hypoxanthine [extracellular region] <=> hypoxanthine [cytoplasm]. Genes: NT1
- Octadecenoate n C181 transport in via uniport (OCDCEAt): (9Z)-octadecenoate [extracellular region] <=> (9Z)-octadecenoate [cytoplasm]. EC 6.2.1.3
- D-fructose transport in via uniport (FRUt1r): beta-D-fructose [extracellular region] => beta-D-fructose [cytoplasm]. Genes: HT1
- N-Acetyl-D-glucosamine transport(via diffusion) (ACGAtex_1): N-acetyl-D-glucosamine [extracellular region] <=> N-acetyl-D-glucosamine [cytoplasm]
- Thymine reversible transport via facilated diffusion (THYMt): thymine [extracellular region] <=> thymine [cytoplasm]. Genes: NT1
- L-tyrosine transport (TYRt): L-tyrosine [extracellular region] <=> L-tyrosine [cytoplasm]. Genes: AAT1 or PF3D7_0209600 or GEP1 or ICM1 or PF3D7_1208400 or PF3D7_1132500
- Uracil transport via facilated diffusion (URAt): uracil [extracellular region] <=> uracil [cytoplasm]. Genes: NT1
- Glyceraldehyde 3-phosphate transport via triose-phosphate translocator (from chloroplast) (G3P_pi_thr): glyceraldehyde 3-phosphate [cytoplasm] + phosphate [chloroplast] <=> glyceraldehyde 3-phosphate [chloroplast] + phosphate [cytoplasm]. Genes: PPT and TPT
- Lipid,flip-flop intracellular transport (OCTDPtm): octaprenyl diphosphate [cytoplasm] <=> octaprenyl diphosphate [mitochondrion]
- D lactate transport via proton symport (D_LACt2): H(+) (translocated) [extracellular region] + (R)-lactate [extracellular region] <=> H(+) (translocated) [cytoplasm] + (R)-lactate [cytoplasm]. Genes: PF3D7_0926400 or PF3D7_0210300
- L-tryptophan transport (TRPt): L-tryptophan [extracellular region] <=> L-tryptophan [cytoplasm]. Genes: AAT1 or PF3D7_0209600 or GEP1 or ICM1 or PF3D7_1208400 or PF3D7_1132500
- Acetate transporter (ACtr): acetate [extracellular region] <=> acetate [cytoplasm]
- LYStiDF (LYSt5r): L-lysine [extracellular region] <=> L-lysine [cytoplasm]. Genes: AAT1 or PF3D7_0209600 or GEP1 or ICM1 or PF3D7_1208400 or PF3D7_1132500
- S-Adenosyl-L-methionine transport (Golgi) (AMETtg): S-adenosyl-L-methionine [Golgi apparatus] <=> S-adenosyl-L-methionine [cytoplasm]
- S Adenosyl L methionine reversible transport mitochondrial (AMETtm): S-adenosyl-L-methionine [cytoplasm] <=> S-adenosyl-L-methionine [mitochondrion]. Genes: SAMC
- S-adenosyl methionine transport from the cytosol to the plastid (AMETt_h): S-adenosyl-L-methionine [cytoplasm] <=> S-adenosyl-L-methionine [chloroplast]
- Farnesyl diphosphate transport mitochondrial (FRDPtm): farnesyl diphosphate [cytoplasm] <=> farnesyl diphosphate [mitochondrion]
- L-leucine transport via diffusion (LEUtec): L-leucine [extracellular region] <=> L-leucine [cytoplasm]. Genes: AAT1 or PF3D7_0209600 or GEP1 or ICM1 or PF3D7_1208400 or PF3D7_1132500
- Glucose transport uniport (GLCt1): D-glucose [extracellular region] => D-glucose [cytoplasm]. Genes: HT1
- Diffusion of aspartate into blood (ASPte): L-aspartate [extracellular region] <=> L-aspartate [cytoplasm]
- Choline uniport (CHOLtu): choline [extracellular region] => choline [cytoplasm]
- 10-Formyltetrahydrofolateapicoplast transport (10FTHFtc): (6R)-10-formyltetrahydrofolate [cytoplasm] <=> (6R)-10-formyltetrahydrofolate [chloroplast]
- 4-Aminobenzoate transport via symport (4ABZt2r): H(+) (translocated) [extracellular region] + 4-aminobenzoate [extracellular region] <=> H(+) (translocated) [cytoplasm] + 4-aminobenzoate [cytoplasm]. Genes: FT1 or FT2
- MNXR68734 (4HBAt): 4-hydroxybenzyl alcohol [extracellular region] <=> 4-hydroxybenzyl alcohol [cytoplasm]
- 4 Hydroxybenzoate mitochondrial transport (4HBZtm): 4-hydroxybenzoate [cytoplasm] <=> 4-hydroxybenzoate [mitochondrion]
- 4-Pyridoxal secretion (4PYRDX): ADP [cytoplasm] + 4-pyridoxate [extracellular region] + H(+) [cytoplasm] + phosphate [cytoplasm] <=> ATP [cytoplasm] + 4-pyridoxate [cytoplasm] + H2O [cytoplasm]
- 5 Aminolevulinate mitochondrial transport (5AOPtm): 5-aminolevulinate [cytoplasm] <=> 5-aminolevulinate [mitochondrion]
- 5-Aminolevulinate apicoplast transport (5AOPtc): 5-aminolevulinate [cytoplasm] <=> 5-aminolevulinate [chloroplast]
- Adenine transport via diffusion (ADEt): adenine [extracellular region] <=> adenine [cytoplasm]. Genes: NT1
- ADP transporter,apicoplast (ADPtc): ADP [cytoplasm] <=> ADP [chloroplast]
- Dicarboxylate/tricarboxylate carrier (akg:cit), mitochondrial (AKGCITtm): citrate [cytoplasm] + 2-oxoglutarate [mitochondrion] <=> citrate [mitochondrion] + 2-oxoglutarate [cytoplasm]. Genes: YHM2 or DTC
- Dicarboxylate/tricarboxylate carrier (mal:akg), mitochondrial (AKGMALtm): (S)-malate [cytoplasm] + 2-oxoglutarate [mitochondrion] <=> (S)-malate [mitochondrion] + 2-oxoglutarate [cytoplasm]. Genes: DTC
- Alpha-ketoglutarate transport(cytosol/mitochondria) (AKGtm): 2-oxoglutarate [cytoplasm] <=> 2-oxoglutarate [mitochondrion]. Genes: DTC
- Alpha-ketoglutarate transport(cytosol/apicoplast) (AKGtc): 2-oxoglutarate [cytoplasm] <=> 2-oxoglutarate [chloroplast]
- L-alanine/glutamine reversible exchange (ALAGLNexR): L-alanine [extracellular region] + L-glutamine [cytoplasm] <=> L-alanine [cytoplasm] + L-glutamine [extracellular region]. Genes: AAT1 or PF3D7_0209600 or GEP1 or ICM1 or PF3D7_1208400 or PF3D7_1132500
- L-alanine/glycine reversible exchange (ALAGLYexR): L-alanine [extracellular region] + glycine [cytoplasm] <=> L-alanine [cytoplasm] + glycine [extracellular region]. Genes: AAT1 or PF3D7_0209600 or GEP1 or ICM1 or PF3D7_1208400 or PF3D7_1132500
- Transport of Alanine via Pat4 (ALAPAT4te): L-alanine [extracellular region] <=> L-alanine [cytoplasm]. Genes: AAT1 or PF3D7_0209600 or GEP1 or ICM1 or PF3D7_1208400 or PF3D7_1132500
- Fatty acid transport via diffusion (ARACHDt2): (5Z,8Z,11Z,14Z)-eicosatetraenoate [extracellular region] <=> (5Z,8Z,11Z,14Z)-eicosatetraenoate [cytoplasm]
- Arginine/Lysine exchanger (Arg in) (ARGLYSex): L-lysine [extracellular region] + L-arginine [cytoplasm] <=> L-lysine [cytoplasm] + L-arginine [extracellular region]. Genes: AAT1 or PF3D7_0209600 or GEP1 or ICM1 or PF3D7_1208400 or PF3D7_1132500
- ARGtiDF (ARGt5r): L-arginine [extracellular region] <=> L-arginine [cytoplasm]. Genes: AAT1 or PF3D7_0209600 or GEP1 or ICM1 or PF3D7_1208400 or PF3D7_1132500
- Major Facilitator(MFS) (r2532): L-asparagine [extracellular region] <=> L-asparagine [cytoplasm]. Genes: AAT1 or PF3D7_0209600 or GEP1 or ICM1 or PF3D7_1208400 or PF3D7_1132500
- ADP/ATP transporter (ATPt): ADP [extracellular region] + ATP [cytoplasm] <=> ADP [cytoplasm] + ATP [extracellular region]. Genes: AAC1 or AAC2. EC 2.7.4.6
- ADP/ATP transporter, mitochondrial (ATPtm): ADP [cytoplasm] + ATP [mitochondrion] <=> ADP [mitochondrion] + ATP [cytoplasm]. Genes: PF3D7_0108400 or PF3D7_1368700 or AAC1. EC 2.7.4.6
- ATP transporter,apicoplast (ATPtc): ATP [cytoplasm] <=> ATP [chloroplast]
- Calcium efflux via ABC system (CA2abc1): Ca(2+) [cytoplasm] + ATP [cytoplasm] + H2O [cytoplasm] => ADP [cytoplasm] + Ca(2+) [extracellular region] + H(+) [cytoplasm] + phosphate [cytoplasm]. Genes: ATP4. EC 7.2.2.10
- Calcium transport inout via proton antiporter (CAt4): H(+) (translocated) [extracellular region] + Ca(2+) [cytoplasm] <=> H(+) (translocated) [cytoplasm] + Ca(2+) [extracellular region]. Genes: CAX
- Calciumtransportin/outvia proton antiporter(mitochondrial) (CAt8): H(+) (translocated) [cytoplasm] + Ca(2+) [mitochondrion] <=> H(+) (translocated) [mitochondrion] + Ca(2+) [cytoplasm]. Genes: CAX
- CAMP transport (ATP-dependent) (CAMPt): ATP [cytoplasm] + 3',5'-cyclic AMP [cytoplasm] + H2O [cytoplasm] => ADP [cytoplasm] + H(+) [cytoplasm] + 3',5'-cyclic AMP [extracellular region] + phosphate [cytoplasm]. Genes: NT1 or NT4 or NT2 or NT3
- CGMP transport (ATP-dependent) (CGMPt): ATP [cytoplasm] + 3',5'-cyclic GMP [cytoplasm] + H2O [cytoplasm] => ADP [cytoplasm] + H(+) [cytoplasm] + 3',5'-cyclic GMP [extracellular region] + phosphate [cytoplasm]. Genes: NT1 or NT4 or NT2 or NT3
- Choline phosphate intracellular transport (CHOLPtg): phosphocholine [Golgi apparatus] <=> phosphocholine [cytoplasm]
- Cholesterol efflux (ATP depedent) (CHSTEROLt): cholesterol [cytoplasm] + ATP [cytoplasm] + H2O [cytoplasm] => ADP [cytoplasm] + cholesterol [extracellular region] + H(+) [cytoplasm] + phosphate [cytoplasm]
- Mitochondrial Carrier (MC) (r0915): citrate [cytoplasm] + succinate [mitochondrion] <=> citrate [mitochondrion] + succinate [cytoplasm]. Genes: YHM2
- Citrate transport mitochondrial (CITtcm): citrate [cytoplasm] + isocitrate(3-) [mitochondrion] <=> citrate [mitochondrion] + isocitrate(3-) [cytoplasm]. Genes: YHM2
- Citratetransporter,mitochondrial (HMR_4957): citrate [cytoplasm] <=> citrate [mitochondrion]. Genes: YHM2
- Chloride transport via bicarbonate countertransport (CLHCOtex): 2 hydrogencarbonate [cytoplasm] + chloride [extracellular region] => 2 hydrogencarbonate [extracellular region] + chloride [cytoplasm]. Genes: SulP
- CO2 transporter via diffusion (CO2t): CO2 [extracellular region] <=> CO2 [cytoplasm]
- CO2 transport diffusion mitochondrial (CO2tm): CO2 [cytoplasm] <=> CO2 [mitochondrion]
- CO2 chloroplast transport (CO2th): CO2 [cytoplasm] <=> CO2 [chloroplast]
- CoA transporter mitochondrial irreversible (COAtim): CoA [cytoplasm] <=> CoA [mitochondrion]
- CoA transporter, chloroplast (COAth): CoA [cytoplasm] <=> CoA [chloroplast]
- Cobalt (Co+2) transport via diffusion (extracellular to cytoplasm) (COBALTt5): Co(2+) [extracellular region] <=> Co(2+) [cytoplasm]. Genes: MIT1
- Cytosine transport via facilated diffusion (CSNt): cytosine [extracellular region] <=> cytosine [cytoplasm]. Genes: NT1
- Copper export via ATPase (Cut1): ATP [cytoplasm] + Cu(2+) [cytoplasm] + H2O [cytoplasm] => ADP [cytoplasm] + H(+) [cytoplasm] + Cu(2+) [extracellular region] + phosphate [cytoplasm]. Genes: CuTP. EC 7.2.2.9
- Copper(Cu+2)transport via diffusion(extracelulartocytosol) (CU2t2ex): Cu(2+) [extracellular region] <=> Cu(2+) [cytoplasm]. Genes: CTR1 or CTR2
- L-cysteine/L-glutamine reversible exchanger (CYSGLUexR): L-glutamine [extracellular region] + L-cysteine [cytoplasm] <=> L-glutamine [cytoplasm] + L-cysteine [extracellular region]. Genes: AAT1 or PF3D7_0209600 or GEP1 or ICM1 or PF3D7_1208400 or PF3D7_1132500
- L-cysteine/glycine exchanger (CYSGLYex): glycine [extracellular region] + L-cysteine [cytoplasm] <=> glycine [cytoplasm] + L-cysteine [extracellular region]. Genes: AAT1 or PF3D7_0209600 or GEP1 or ICM1 or PF3D7_1208400 or PF3D7_1132500
- L-cysteine transport via diffusion (extracellular to cytosol) (CYStec): L-cysteine [extracellular region] <=> L-cysteine [cytoplasm]. Genes: AAT1 or PF3D7_0209600 or GEP1 or ICM1 or PF3D7_1208400 or PF3D7_1132500
- Deoxyadenosine transport via diffusion (DADNt4): 2'-deoxyadenosine [extracellular region] <=> 2'-deoxyadenosine [cytoplasm]. Genes: NT1 or NT4 or NT2 or NT3
- Deoyguanosine transport via diffusion (DGSNt): 2'-deoxyguanosine [extracellular region] <=> 2'-deoxyguanosine [cytoplasm]. Genes: NT1 or NT4 or NT2 or NT3
- Dihydroxyacetone transport via facilitated diffusion (DHAt): dihydroxyacetone [extracellular region] <=> dihydroxyacetone [cytoplasm]. Genes: AQP
- (S)-Dihydrooroatemitochondiraltransport (DHORtm): (S)-dihydroorotate [cytoplasm] <=> (S)-dihydroorotate [mitochondrion]. Genes: VAC
- Deoxyinosine transport via diffusion (DINt): 2'-deoxyinosine [extracellular region] <=> 2'-deoxyinosine [cytoplasm]. Genes: NT1 or NT4 or NT2 or NT3
- Dimethylallyl-diphosphate transport (DMPPth): dimethylallyl diphosphate [cytoplasm] <=> dimethylallyl diphosphate [chloroplast]
- Dephospho-CoAtransport,apicoplast (DPCOAtc): 3'-dephospho-CoA [cytoplasm] <=> 3'-dephospho-CoA [chloroplast]
- DTTP reversible uniport (DTTPt): dTTP [extracellular region] <=> dTTP [cytoplasm]. Genes: NT1 or NT4 or NT2 or NT3
- D-lactatetransport,apicoplast (D_LACtc): (R)-lactate [cytoplasm] <=> (R)-lactate [chloroplast]
- Hydrogen peroxide lysosomal transport via diffusion (H2O2tly): H2O2 [lysosome] <=> H2O2 [cytoplasm]
- Hydrogen peroxide apicoplast transport via diffusion needed for activity of thioredoxins (H2O2th): H2O2 [cytoplasm] <=> H2O2 [chloroplast]
- H2O transport via diffusion (H2Ot): H2O [extracellular region] <=> H2O [cytoplasm]. Genes: AQP
- H2O transport, Golgi apparatus (H2Otg): H2O [Golgi apparatus] <=> H2O [cytoplasm]
- H2O transport, lysosomal (H2Otly): H2O [lysosome] <=> H2O [cytoplasm]
- H2O transport mitochondrial (H2Otm): H2O [cytoplasm] <=> H2O [mitochondrion]
- H2O transport, chloroplast (H2Oth): H2O [cytoplasm] <=> H2O [chloroplast]
- Fatty acid transport (TTDCAtr): tetradecanoate [extracellular region] <=> tetradecanoate [cytoplasm]
- Fatty acid transport,C14:0 (Plastid to cytosol) (FAC140t_c): tetradecanoate [cytoplasm] <=> tetradecanoate [chloroplast]
- Hexadecanoate n C160 transport in via uniport (HDCAt): hexadecanoate [extracellular region] <=> hexadecanoate [cytoplasm]
- Fatty acid transport (16:0) (FA160h): hexadecanoate [cytoplasm] <=> hexadecanoate [chloroplast]
- Octadecanoate n C180 transport in via uniport (OCDCAt): octadecanoate [extracellular region] <=> octadecanoate [cytoplasm]
- Iron II transport (FE2t): Fe(2+) [extracellular region] <=> Fe(2+) [cytoplasm]. Genes: ZIP1
- Iron II transport (FEtm): Fe(2+) [cytoplasm] <=> Fe(2+) [mitochondrion]
- Folate transport via proton simport (FOLt): H(+) (translocated) [extracellular region] + folate [extracellular region] <=> H(+) (translocated) [cytoplasm] + folate [cytoplasm]. Genes: FT1 or FT2
- Formate transport in via proton symport (FORt2): H(+) (translocated) [extracellular region] + formate [extracellular region] <=> H(+) (translocated) [cytoplasm] + formate [cytoplasm]. Genes: FNT
- (BIOMASS__4): 0.01 Cardiolipin(plasmodium) [mitochondrion] + 0.133 Mannosyl,phosphoethanolaminyl,trimannosyl-glucosaminyl-acylphosphatidyl inositol(plasmodium,C18:0,C18:1,C16:0) [endoplasmic reticulum] + 0.000572 Phosphatidyl inositol(plasmodium,C16:0,C16:0) [cytoplasm] + 0.000572 Phosphatidyl inositol(plasmodium,C16:0,C18:0) [cytoplasm] + 0.000572 Phosphatidyl inositol(plasmodium,C16:0,C18:1) [cytoplasm] + 0.000772 Phosphatidyl inositol(plasmodium,C18:0,C18:0) [cytoplasm] + 0.000772 Phosphatidyl inositol(plasmodium,C18:0,C18:1) [cytoplasm] + 0.001741 Phosphatidyl inositol(plasmodium,C18:1,C18:1) [cytoplasm] + 0.010863 Phosphatidyl choline(plasmodium,C16:0,C16:0) [cytoplasm] + 0.010863 Phosphatidyl choline(plasmodium,C16:0,C18:0) [cytoplasm] + 0.010863 Phosphatidyl choline(plasmodium,C16:0,C18:1) [cytoplasm] + 0.010863 Phosphatidyl choline(plasmodium,C16:0,C18:2) [cytoplasm] + 0.010863 Phosphatidyl choline(plasmodium,C16:0,C20:4) [cytoplasm] + 0.017954 Phosphatidyl choline(plasmodium,C18:1,C18:1) [cytoplasm] + 0.017954 Phosphatidyl choline(plasmodium,C18:1,C18:2) [cytoplasm] + 0.015775 Phosphatidyl choline(plasmodium,C18:2,C18:2) [cytoplasm] + 0.006724 Phosphatidyl ethanolamine(plasmodium,C16:0,C16:0) [cytoplasm] + 0.006724 Phosphatidyl ethanolamine(plasmodium,C16:0,C18:1) [cytoplasm] + 0.006724 Phosphatidyl ethanolamine(plasmodium,C16:0,C18:2) [cytoplasm] + 0.007206 Phosphatidyl ethanolamine(plasmodium,C18:1,C18:1) [cytoplasm] + 0.007206 Phosphatidyl ethanolamine(plasmodium,C18:1,C18:2) [cytoplasm] + 0.008869 Phosphatidyl ethanolamine(plasmodium,C18:2,C18:2) [cytoplasm] + 0.006549 Phosphatidyl ethanolamine(plasmodium,C20:4,C20:4) [cytoplasm] + 0.001543 Phosphatidyl serine(plasmodium,C18:0,C18:1) [cytoplasm] + 0.001543 Phosphatidyl serine(plasmodium,C18:0,C20:4) [cytoplasm] + 0.001231 Phosphatidyl serine(plasmodium,C18:1,C18:1) [cytoplasm] + 0.001231 Phosphatidyl serine(plasmodium,C18:1,C20:4) [cytoplasm] + 0.001451 Phosphatidyl serine(plasmodium,C20:4,C20:4) [cytoplasm] + 0.00463 N-(hexadecanoyl)-sphing-4-enine-1-phosphocholine [Golgi apparatus] + 0.0032 N-(octadecanoyl)-sphing-4-enine-1-phosphocholine [Golgi apparatus] + 0.003171 N-(tetracosanoyl)-sphing-4-enine-1-phosphocholine [Golgi apparatus] + 4e-05 1-hexadecanoyl-2,3-dioctadecanoyl-sn-glycerol [cytoplasm] + 1.4e-05 1,2-dioctadecanoyl-3-(9Z-octadecenoyl)-sn-glycerol [cytoplasm] + 1.4e-05 Triacylglycerol(18:0/18:1(9Z)/16:0) or 1-palmitoyl-2-stearoyl-3-oleoyl-glycerol [cytoplasm] + 3.2e-05 1-(9Z-octadecenoyl)-2,3-di-(9Z,12Z-octadecadienoyl)-sn-glycerol [cytoplasm] + 0.072 UTP [cytoplasm] + 0.085 GTP [cytoplasm] + 0.071 CTP [cytoplasm] + 0.0001 GDP-alpha-D-mannose [cytoplasm] + 0.209 L-alanine [cytoplasm] + 0.108 L-histidine [cytoplasm] + 0.287 L-asparagine [cytoplasm] + 0.143 L-proline [cytoplasm] + 0.044 putrescine [cytoplasm] + 0.0001 CoA [cytoplasm] + 0.027 spermidine [cytoplasm] + 0.0001 GDP-L-fucose [cytoplasm] + 0.0001 FAD [cytoplasm] + 0.358 L-lysine [cytoplasm] + 0.326 L-leucine [cytoplasm] + 0.217 L-aspartate [cytoplasm] + 0.222 L-isoleucine [cytoplasm] + 0.0001 ubiquinol-8 [mitochondrion] + 0.025 L-tryptophan [cytoplasm] + 0.0001 NAD(+) [cytoplasm] + 0.0001 NADP(+) [cytoplasm] + 0.208 L-valine [cytoplasm] + 0.0001 heme b [cytoplasm] + 32.369 ATP [cytoplasm] + 0.159 L-tyrosine [cytoplasm] + 0.171 L-threonine [cytoplasm] + 0.0001 Lipoate (protein bound) [mitochondrion] + 0.0001 pyridoxal 5'-phosphate [cytoplasm] + 0.0001 thiamine diphosphate [cytoplasm] + 0.015 dATP [cytoplasm] + 0.262 glycine [cytoplasm] + 0.011 dGTP [cytoplasm] + 0.011 dCTP [cytoplasm] + 0.0001 Pentaglutamyl folate (THF) [cytoplasm] + 0.13 L-glutamine [cytoplasm] + 0.015 dTTP [cytoplasm] + 0.0001 glutathione [cytoplasm] + 0.32 L-serine [cytoplasm] + 0.073 L-cysteine [cytoplasm] + 0.08 L-methionine [cytoplasm] + 0.194 L-arginine [cytoplasm] + 0.306 L-glutamate [cytoplasm] + 0.169 L-phenylalanine [cytoplasm] + 32.369 H2O [cytoplasm] => biomass [cytoplasm] + 32.369 ADP [cytoplasm] + 32.369 phosphate [cytoplasm]
